Pantothenate/CoA biosynthesis in Abyssalbus ytuae MT3330

Genome GCF_022807975.1 (Bacteroidota); 8 of 13 orthologous groups present.

- PanB, Ketopantoate hydroxymethyltransferase (COG0413; EC 2.1.2.11): MQE35_RS16395 (WP_255842658.1, 272 aa)
- PanE, Ketopantoate reductase (COG1893; EC 1.1.1.169): MQE35_RS11030 (WP_255841436.1, 308 aa)
- PanD, Aspartate 1-decarboxylase (COG0853; EC 4.1.1.11): MQE35_RS10710 (WP_255841370.1, 116 aa)
- GadA, Aspartate 1-decarboxylase (COG0076; EC 4.1.1.11): MQE35_RS01510 (WP_255843859.1, 457 aa)
- PanC, Pantothenate synthetase (pantoate--beta-alanine ligase, AMP-forming) (COG0414; EC 6.3.2.1): MQE35_RS10715 (WP_255841371.1, 282 aa)
- CoaBC, Phosphopantothenoylcysteine synthetase (COG0452; EC 4.1.1.36;EC 6.3.2.5): MQE35_RS18320 (WP_255843318.1, 403 aa)
- CoaD, Phosphopantetheine adenylyltransferase (COG0669; EC 2.7.7.3): MQE35_RS13860 (WP_255842053.1, 151 aa)
- CoaE, Dephospho-CoA kinase (COG0237; EC 2.7.1.24): MQE35_RS18290 (WP_255843307.1, 195 aa)
Not found in this genome: aPPS (COG1701), CoaA (COG1072), PanK (COG5146), PoK (COG1829), CAB4 (COG1019)
